A KEGG organism pathway
Organism: Sodalis glossinidius (Prokaryotes > Bacteria > Enterobacteria > Sodalis)
Derived from the reference map by orthology, which does not show that the pathway is active here.

## Genes
SG0266: outer membrane protein TolC precursor [K12340]
SG1292: putative type III secretion apparatus [K03221]
SG0558: type III secretion apparatus [K03221]
SG1282: type III secretion apparatus [K03219]
SG1295: type III secretion apparatus [K03222]
SG1305: putative type III secretion apparatus [K03226]
SG1306: putative type III secretion apparatus [K03227]
SG1307: putative type III secretion apparatus [K03228]
SG1308: putative type III secretion apparatus [K03229]
SG0563: type III secretion apparatus InvA [K03230]
SG1300: putative type III secretion apparatus [K03230]
SG2090: type III secretion apparatus InvA [K03230]
SG1301: putative type III secretion ATP synthase [K03224; EC 7.4.2.8]
SG2085: type III secretion apparatus SpaO [K03225]
SG1304: putative type III secretion apparatus [K03225]
SG0568: type III secretion apparatus SpaO [K03225]
SG0648: protein-export membrane protein SecD [K03072]
SG0649: protein-export membrane protein SecF [K03074]
SG0128: preprotein translocase SecE subunit [K03073]
SG0374: protein-export protein SecG [K03075]
SG2258: preprotein translocase SecY subunit [K03076]
SG0647: preprotein translocase YajC subunit [K03210]
SG2429: putative preprotein translocase subunit [K03217]
SG0457: preprotein translocase SecA [K03070; EC 7.4.2.8]
SG0456: conserved hypothetical protein [K13301]
SG0084: cell division protein [K03110]
SG2185: protein-export protein SecB [K03071]
SG0545: signal recognition particle protein [K03106; EC 3.6.5.4]
SG0112: sec-independent protein translocase protein TatA [K03116]
SG0113: sec-independent protein translocase protein TatB [K03117]
SG0114: sec-independent protein translocase protein TatC [K03118]
SGP1_0008: TriJ [K03196; EC 7.4.2.8]
SG0148: conserved hypothetical protein [K11903]

Name of this pathway: Bacterial secretion system - Sodalis glossinidius
KEGG pathway sgl03070
Class: Environmental Information Processing > Membrane transport

Gram-negative bacteria secrete a wide range of proteins whose functions include biogenesis of organelles, such as pilli and flagella, nutrient acquisition, virulence, and efflux of drugs and other toxins. Six distinct secretion systems have been shown to mediate protein export through the inner and outer membranes of Gram-negative bacteria. These pathways are highly conserved throughout the Gram-negative bacterial species. In Gram-positive bacteria, secreted proteins are commonly translocated across the single membrane by the Sec pathway or the two-arginine (Tat) pathway.
